Organism: Mus musculus
Source: Rat Genome Database disease ontology annotations
Evidence codes: ISO sequence orthology

Genes annotated directly (3):
- Armc5 (armadillo repeat containing 5): ISO from CTD
- Gnas (GNAS complex locus): ISO from CTD; ISO from OMIM; ISO from ClinVar PMID:10980525; 1 more
- Gcgr (glucagon receptor): ISO from CTD PMID:20529775

Disease: ACTH-independent macronodular adrenal hyperplasia 1
An ACTH-independent macronodular adrenal hyperplasia that has material basis in somatic mutation in the GNAS gene on chromosome 20q13.32.
Identifier: DOID:0111623
Synonyms: ACTH-independent adrenal Cushing syndrome, somatic; ACTH-independent Cushing syndrome; ACTH-independent macronodular adrenocortical hyperplasia; adrenal Cushing syndrome, due to AIMAH; adrenocorticotropic hormone-independent macronodular adrenal hyperplasia; AIMAH
Parent terms: is a ACTH-independent macronodular adrenal hyperplasia; is a Cushing Syndrome
